# RNA degradation - Candidatus Minimicrobia vallesae
KEGG pathway mvl03018
Organism: Candidatus Minimicrobia vallesae (Prokaryotes > Bacteria > Bacteria incertae sedis > Minimicrobia)
Genes are placed on KEGG's reference pathway by orthology. The organism may not use every step.
Only part of this genome's gene assignments is listed here.
Class: Genetic Information Processing > Folding, sorting and degradation

Genes:
* eno (KOY49_02150): enolase 1/2/3 [K01689; EC 4.2.1.11]
* groL (KOY49_00215): chaperonin GroEL [K04077; EC 5.6.1.7]
